Organism: Magnolia biondii
Source: MapMan bin assignment (PLAZA 5.0)

Genes assigned to this bin (3):
- MBI08_g34939_MAGBIO
- MBI08_g39927_MAGBIO
- MBI18_g45285_MAGBIO

MapMan bin: Protein biosynthesis > ribosome biogenesis > large ribosomal subunit (LSU) > LSU processome > pre-60S ribosomal subunit nuclear assembly > assembly factor (RID3)
Identifier: 17.1.2.2.1.13
Parent bin: Protein biosynthesis > ribosome biogenesis > large ribosomal subunit (LSU) > LSU processome > pre-60S ribosomal subunit nuclear assembly
